Glutamine biosynthesis in Maritalea myrionectae HL2708#5

Genome GCF_003433515.1 (Alphaproteobacteria); 6 of 6 orthologous groups present.

- GdhA, Glutamate dehydrogenase (COG0334; EC 1.4.1.2;EC 1.4.1.4): MXMO3_RS03595 (WP_117394972.1, 442 aa), MXMO3_RS16730 (WP_117396627.1, 345 aa)
- GlnA, Glutamine synthetase (COG0174; EC 6.3.1.2): MXMO3_RS05200 (WP_117395181.1, 454 aa), MXMO3_RS09985 (WP_027835242.1, 469 aa), MXMO3_RS10925 (WP_117395885.1, 455 aa), MXMO3_RS18235 (WP_117397124.1, 437 aa)
- GltB1, Glutamate synthase domain 1 (COG0067; EC 1.4.1.13): MXMO3_RS03540 (WP_117394967.1, 1570 aa)
- GltB2, Glutamate synthase domain 2 (COG0069; EC 1.4.1.13): MXMO3_RS03540 (WP_117394967.1, 1570 aa)
- GltB3, Glutamate synthase domain 3 (COG0070; EC 1.4.1.13): MXMO3_RS03540 (WP_117394967.1, 1570 aa)
- GltD, NADPH-dependent glutamate synthase small chain (COG0493; EC 1.4.1.13): MXMO3_RS03535 (WP_117394966.1, 475 aa), MXMO3_RS12720 (WP_117396118.1, 451 aa)
